One subsystem of Gut microbiome atlas model msp_1867, a genome-scale metabolic model of unclassified Anaeroplasmataceae (metagenomic species pangenome msp_1867): 15 reactions.
The model file names no subsystems; reactions are grouped by the subsystem or pathway that their identifiers have in BiGG, VMH, KEGG or MetaCyc, so a group may be only a fragment of its pathway.

- 2 NAD + CoA + Mevalonic acid <-> 2 NADH + 2 H+ + HMG-CoA in the cytosol. (R)-Mevalonate:NAD+ oxidoreductase (CoA-acetylating) (EC 1.1.1.88), no gene assigned.
- ATP + 5-phosphomevalonate <-> ADP + 5-diphosphomevalonate in the cytosol. ATP:(R)-5-phosphomevalonate phosphotransferase (EC 2.7.4.2), no gene assigned.
- ATP + 5-diphosphomevalonate -> ADP + Phosphate + CO2 + Isopentenyldiphosphate in the cytosol. ATP:(R)-5-diphosphomevalonate carboxy-lyase (dehydrating) (EC 4.1.1.33), no gene assigned.
- Isopentenyldiphosphate <-> DMAPP in the cytosol. Isopentenyl-diphosphate delta3-delta2-isomerase (EC 5.3.3.2), no gene assigned.
- Isopentenyldiphosphate + DMAPP -> PPi + Geranyldiphosphate in the cytosol. Dimethylallyl-diphosphate:isopentenyl-diphosphate (EC 2.5.1.1, 2.5.1.10, 2.5.1.29), no gene assigned.
- Isopentenyldiphosphate + Geranyldiphosphate -> PPi + Farnesyldiphosphate in the cytosol. Geranyl-diphosphate:isopentenyl-diphosphate geranyltrans-transferase (EC 2.5.1.1, 2.5.1.10, 2.5.1.29), no gene assigned.
- 7 Isopentenyldiphosphate + Farnesyldiphosphate -> 7 PPi + all trans Decaprenyl diphosphate in the cytosol. decaprenyl synthase (EC 2.5.1.91), no gene assigned.
- 7 Isopentenyldiphosphate + trans,trans,cis-Geranylgeranyl diphosphate -> 7 PPi + Bactoprenyl diphosphate in the cytosol. di-trans,poly-cis-Decaprenyl-diphosphate:isopentenyl-diphosphate (EC 2.5.1.31), no gene assigned.
- CTP + 2-C-methyl-D-erythritol4-phosphate <-> PPi + 4--cytidine5-diphospho-2-C-methyl-D-erythritol in the cytosol. CTP: 2-C-Methyl-D-erythritol 4-phosphate cytidylyltransferase (EC 2.7.7.60), no gene assigned.
- ATP + 4--cytidine5-diphospho-2-C-methyl-D-erythritol <-> ADP + 2-phospho-4--cytidine5-diphospho-2-C-methyl-D-erythritol in the cytosol. ATP: 4-(Cytidine 5'-diphospho)-2-C-methyl-D-erythritol (EC 2.7.1.148), no gene assigned.
- CMP + 2-C-methyl-D-erythritol2-4-cyclodiphosphate -> 2-phospho-4--cytidine5-diphospho-2-C-methyl-D-erythritol in the cytosol. 2-Phospho-4-(cytidine 5'-diphospho)-2-C-methyl-D-erythritol (EC 4.6.1.12), no gene assigned.
- NADP + 2-C-methyl-D-erythritol4-phosphate <-> NADPH + H+ + 1-deoxy-D-xylulose5-phosphate in the cytosol. 1-Deoxy-D-xylulose-5-phosphate isomeroreductase (EC 1.1.1.267), no gene assigned.
- 2-C-methyl-D-erythritol2-4-cyclodiphosphate + 2 Reducedferredoxin <-> H2O + 1-Hydroxy-2-methyl-2-butenyl 4-diphosphate + 2 Oxidizedferredoxin in the cytosol. (E)-4-hydroxy-3-methylbut-2-en-1-yl-diphosphate:oxidized ferredoxinoxidoreductase (hydrating) (EC 1.17.7.1), no gene assigned.
- NADPH + H+ + 1-Hydroxy-2-methyl-2-butenyl 4-diphosphate -> H2O + NADP + Isopentenyldiphosphate in the cytosol. isopentenyl-diphosphate:NAD(P)+ oxidoreductase (EC 1.17.1.2), no gene assigned.
- NADH + H+ + 1-Hydroxy-2-methyl-2-butenyl 4-diphosphate -> H2O + NAD + DMAPP in the cytosol. 1-hydroxy-2-methyl-2-(E)-butenyl 4-diphosphate reductase (dmpp) (EC 1.17.1.2), no gene assigned.

Subsystem: Terpenoid backbone biosynthesis